Lanosterol biosynthesis in Heliornis fulica

Class: Terpene metabolism. Proteins placed by automatic annotation (unreviewed entries).

Sub-pathway: lanosterol from farnesyl diphosphate
Step 1 of 3: squalene synthase (EC 2.5.1.21). Genes: Fdft1 (HELFUL_R13027, A0A7L2B164)
  2 (2E,6E)-farnesyl diphosphate + NADH + H(+) = squalene + 2 diphosphate + NAD(+) [RHEA:32299]
  2 (2E,6E)-farnesyl diphosphate + NADPH + H(+) = squalene + 2 diphosphate + NADP(+) [RHEA:32295]
  presqualene diphosphate + NADH + H(+) = squalene + diphosphate + NAD(+) [RHEA:22228]
  presqualene diphosphate + NADPH + H(+) = squalene + diphosphate + NADP(+) [RHEA:22232]
  2 (2E,6E)-farnesyl diphosphate = presqualene diphosphate + diphosphate [RHEA:22672]
Step 2 of 3: squalene monooxygenase (EC 1.14.14.17). Genes: Sqle (HELFUL_R08273, A0A7L2AQQ0)
  squalene + reduced [NADPH--hemoprotein reductase] + O2 = (S)-2,3-epoxysqualene + oxidized [NADPH--hemoprotein reductase] + H2O + H(+) [RHEA:25282]
